Organism: Oryza sativa Indica Group

Inferred computationally, by protein orthology, from the curated rice pathway; names of forms and residue numbers follow that pathway's proteins.

Steps (the source gives no order):

Step 1. Formation of L-Gln from L-Glu in cytosol
Inputs: NH3 + ATP + L-Glu
Outputs: ADP + L-Gln + Pi
Takes place in: cytosol
Catalysed by: glutamate-ammonia ligase, glutamine synthetase activity (EC 6.3.1.2)
Where:
  L-Glu = L-glutamate(1-)
  L-Gln = L-glutamine zwitterion
  glutamate-ammonia ligase = any of BGIOSGA011196, BGIOSGA009926
Leads on, in another pathway, to: L-glutamine+2-oxaloglutarate+ 2 reduced ferredoxins->2 L-glutamate+2 oxidized ferredoxins; glutamate synthesis (NADH dependent) plastidic

Step 2. nitrate reductase (NADH)
Inputs: H+ + NADH + NO3-
Outputs: H2O + NAD+ + Nitrite
Takes place in: cytosol
Catalysed by: nitrate reductase, nitrate reductase (NADH) activity (EC 1.7.1.1)
Where:
  NO3- = nitrate
  nitrate reductase = any of BGIOSGA005531, BGIOSGA028821, BGIOSGA026840

Members (5): BGIOSGA005531, BGIOSGA009926, BGIOSGA011196, BGIOSGA026840, BGIOSGA028821

These steps make up the pathway: Nitrate assimilation
Plant Reactome R-OSI-1119291; GO: nitrate assimilation (GO:0042128)

Parent pathway: Inorganic nutrients metabolism